Pathway: Platinum drug resistance - Budorcas taxicolor (takin)
KEGG pathway btax01524
Organism: Budorcas taxicolor (takin) (Eukaryotes > Animals > Mammals > Artiodactyla)
Derived from the reference map by orthology, which does not show that the pathway is active here.
Class: Human Diseases > Drug resistance: antineoplastic

## Interactions and regulation (reference wiring, genes placed by orthology)
  Key: -> activation, -| inhibition, => induced expression, =| repressed expression, --- binding, -+- dissociation, ..> indirect effect, -/- lost interaction, ... state change.
  128052529 [CDKN2A] -| MDM2
  MDM2 -| TP53/128049822 [TP53]
  TP53/128049822 [TP53] => FAS; BAX; BAK1; PMAIP1; BBC3 (missing interaction)
  FASLG -> FAS
  FAS -> FADD
  FADD -> CASP8
  CASP8 -> CASP3; BID
  CASP8 -> ATM; TP53/128049822 [TP53] (phosphorylation)
  ATM -> TP53/128049822 [TP53] (phosphorylation)
  ERBB2 -> PIK3CB group (PIK3CB, PIK3CD, PIK3CA, PIK3R3, PIK3R2, PIK3R1)
  ERBB2 -> MAPK3/MAPK1 (indirect effect)
  PIK3CB group -> PDPK1
  PDPK1 -> AKT3/AKT2/AKT1
  AKT3/AKT2/AKT1 -> CDKN1A (phosphorylation)
  AKT3/AKT2/AKT1 -| BAD; CASP9 (phosphorylation)
  AKT3/AKT2/AKT1 -> BIRC2 group (BIRC2, BIRC3, XIAP, BIRC5) (indirect effect)
  BIRC2 group -| CASP3; CASP9
  CASP9 -> CASP3
  CDKN1A -| CASP3; MAP3K5
  BAD -| BCL2L1/128059210 [BCL2L1]; BCL2
  BCL2 -| BAX; BAK1
  BCL2L1/128059210 [BCL2L1] -| BAX; BAK1
  MAPK3/MAPK1 -| BAD (phosphorylation)
  128046227 [CYC] group (128046227 [CYC], 128053843 [CYC], 128053924 [CYC], 128054019 [CYC], 128069489 [CYC]) --- APAF1
  the complex of APAF1 + 128046227 [CYC] group -> CASP9
  PMAIP1 -| BCL2L1/128059210 [BCL2L1]; BCL2
  BBC3 -| BCL2L1/128059210 [BCL2L1]; BCL2

## Genes
  GSTM3 (128044340): glutathione S-transferase Mu 3 [K00799; EC 2.5.1.18]
  128044341: glutathione S-transferase Mu 1 isoform X1 [K00799; EC 2.5.1.18]
  128044343: LOW QUALITY PROTEIN: glutathione S-transferase Mu 1-like [K00799; EC 2.5.1.18]
  128044344: glutathione S-transferase Mu 1-like [K00799; EC 2.5.1.18]
  128044345: glutathione S-transferase Mu 1-like [K00799; EC 2.5.1.18]
  MGST3 (128045034): microsomal glutathione S-transferase 3 [K00799; EC 2.5.1.18]
  MGST1 (128048004): microsomal glutathione S-transferase 1 [K00799; EC 2.5.1.18]
  128054517: glutathione S-transferase omega-1-like [K00799; EC 2.5.1.18]
  128055399: glutathione S-transferase A4 [K00799; EC 2.5.1.18]
  128055400: glutathione S-transferase A4-like [K00799; EC 2.5.1.18]
  128056191: glutathione S-transferase A2-like [K00799; EC 2.5.1.18]
  128056367: glutathione S-transferase A2 [K00799; EC 2.5.1.18]
  128056368: glutathione S-transferase A1 [K00799; EC 2.5.1.18]
  128062145: glutathione S-transferase theta-1-like [K00799; EC 2.5.1.18]
  MGST2 (128062277): microsomal glutathione S-transferase 2 [K00799; EC 2.5.1.18]
  128062350: glutathione S-transferase theta-1 [K00799; EC 2.5.1.18]
  128062367: glutathione S-transferase theta-3-like [K00799; EC 2.5.1.18]
  128062415: glutathione S-transferase theta-4 [K00799; EC 2.5.1.18]
  128067834: LOW QUALITY PROTEIN: glutathione S-transferase omega-1-like [K00799; EC 2.5.1.18]
  128067836: glutathione S-transferase omega-1-like isoform X1 [K00799; EC 2.5.1.18]
  GSTO2 (128067880): glutathione S-transferase omega-2 [K00799; EC 2.5.1.18]
  PIK3CB (128045803): phosphatidylinositol 4,5-bisphosphate 3-kinase catalytic subunit beta isoform [K00922; EC 2.7.1.153]
  PIK3CD (128061813): phosphatidylinositol 4,5-bisphosphate 3-kinase catalytic subunit delta isoform isoform X1 [K00922; EC 2.7.1.153]
  PIK3CA (128068699): phosphatidylinositol 4,5-bisphosphate 3-kinase catalytic subunit alpha isoform [K00922; EC 2.7.1.153]
  APAF1 (128048021): apoptotic protease-activating factor 1 [K02084]
  BAD (128068977): bcl2-associated agonist of cell death [K02158]
  BAX (128064207): apoptosis regulator BAX [K02159]
  BCL2 (128067358): apoptosis regulator Bcl-2 isoform X1 [K02161]
  CASP3 (128068336): caspase-3 [K02187; EC 3.4.22.56]
  REV3L (128053093): DNA polymerase zeta catalytic subunit [K02350; EC 2.7.7.7]
  FADD (128068641): FAS-associated death domain protein [K02373]
  PIK3R3 (128044474): phosphatidylinositol 3-kinase regulatory subunit gamma [K02649]
  PIK3R2 (128050540): phosphatidylinositol 3-kinase regulatory subunit beta [K02649]
  PIK3R1 (128066235): phosphatidylinositol 3-kinase regulatory subunit alpha [K02649]
  TOP2A (128065041): DNA topoisomerase 2-alpha [K03164; EC 5.6.2.2]
  TOP2B (128068407): DNA topoisomerase 2-beta [K03164; EC 5.6.2.2]
  POLH (128056170): DNA polymerase eta [K03509; EC 2.7.7.7]
  MAPK3 (128043958): mitogen-activated protein kinase 3 [K04371; EC 2.7.11.24]
  MAPK1 (128062160): mitogen-activated protein kinase 1 [K04371; EC 2.7.11.24]
  FASLG (128061812): tumor necrosis factor ligand superfamily member 6 [K04389]
  FAS (128067871): tumor necrosis factor receptor superfamily member 6 [K04390]
  CASP8 (128064775): caspase-8 [K04398; EC 3.4.22.61]
  CASP9 (128061241): caspase-9 [K04399; EC 3.4.22.62]
  MAP3K5 (128053214): mitogen-activated protein kinase kinase kinase 5 [K04426; EC 2.7.11.25]
  128049822: LOW QUALITY PROTEIN: cellular tumor antigen p53-like [K04451]
  TP53 (128064672): cellular tumor antigen p53 [K04451]
  AKT3 (128061491): RAC-gamma serine/threonine-protein kinase [K04456; EC 2.7.11.1]
  AKT2 (128063870): RAC-beta serine/threonine-protein kinase [K04456; EC 2.7.11.1]
  AKT1 (128067048): RAC-alpha serine/threonine-protein kinase [K04456; EC 2.7.11.1]
  BCL2L1 (128058470): bcl-2-like protein 1 [K04570]
  128059210: LOW QUALITY PROTEIN: bcl-2-like protein 1 [K04570]
  XIAP (128070186): E3 ubiquitin-protein ligase XIAP [K04725; EC 2.3.2.27]
  BID (128047923): BH3-interacting domain death agonist [K04726]
  ATM (128060504): serine-protein kinase ATM [K04728; EC 2.7.11.1]
  ERBB2 (128064538): receptor tyrosine-protein kinase erbB-2 [K05083; EC 2.7.10.1]
  ABCC2 (128067743): ATP-binding cassette, subfamily C (CFTR/MRP), member 2 [K05666]
  PDPK1 (128060129): 3-phosphoinositide-dependent protein kinase 1 [K06276; EC 2.7.11.1]
  128052529: cyclin-dependent kinase inhibitor 2A [K06621]
  CDKN1A (128056953): cyclin-dependent kinase inhibitor 1 [K06625]
  MDM2 (128047314): E3 ubiquitin-protein ligase Mdm2 [K06643; EC 2.3.2.27]
  BIRC5 (128065504): baculoviral IAP repeat-containing protein 5 [K08731]
  MLH1 (128060723): DNA mismatch repair protein Mlh1 isoform X1 [K08734]
  MSH2 (128056643): DNA mismatch repair protein MSH2 [K08735]
  MSH3 (128051137): DNA mismatch repair protein MSH3 [K08736]
  MSH6 (128055491): DNA mismatch repair protein MSH6 [K08737]
  128046227: cytochrome c [K08738]
  128053843: cytochrome c [K08738]
  128053924: cytochrome c [K08738]
  128054019: cytochrome c [K08738]
  128069489: cytochrome c [K08738]
  PMAIP1 (128067549): phorbol-12-myristate-13-acetate-induced protein 1 [K10131]
  BBC3 (128064189): bcl-2-binding component 3 [K10132]
  BRCA1 (128065278): breast cancer type 1 susceptibility protein [K10605; EC 2.3.2.27]
  XPA (128052275): DNA-repair protein complementing XP-A cells [K10847]
  ERCC1 (128063082): DNA excision repair protein ERCC-1 [K10849]
  BAK1 (128056082): bcl-2 homologous antagonist/killer isoform X1 [K14021]
  SLC31A1 (128052405): solute carrier family 31 (copper transporter), member 1 [K14686]
  BIRC2 (128060118): LOW QUALITY PROTEIN: baculoviral IAP repeat-containing protein 2 [K16060]
  BIRC3 (128060491): baculoviral IAP repeat-containing protein 3 [K16060]
  ATP7B (128057487): copper-transporting ATPase 2 [K17686; EC 7.2.2.8]
  ATP7A (128069695): copper-transporting ATPase 1 [K17686; EC 7.2.2.8]
  128068782: glutathione S-transferase P [K23790; EC 2.5.1.18]
  GSTP1 (128068894): glutathione S-transferase P [K23790; EC 2.5.1.18]
